MapMan bin: Cell wall organisation > callose
Species: Schrenkiella parvula
Database: MapMan bin assignment (PLAZA 5.0)
Identifier: 21.7
Parent bin: Cell wall organisation
Child terms with annotated genes: Cell wall organisation > callose > callose synthase (11); Cell wall organisation > callose > regulatory beta-1,3 glucanase (pdBG) (4); Cell wall organisation > callose > regulatory beta-1,3 glucanase (BG_ppap) (2)

Cell wall organisation > callose > callose synthase (11):
Sp6g30970 Sp3g06100 Sp6g03980 Sp4g19130 Sp5g03890 Sp4g14330 Sp1g05250 Sp3g12840 Sp3g27070 Sp1g04410 Sp6g03560

Cell wall organisation > callose > regulatory beta-1,3 glucanase (pdBG) (4):
Sp1g10440, Sp2g13080, Sp3g11770, Sp5g21310

Cell wall organisation > callose > regulatory beta-1,3 glucanase (BG_ppap) (2):
- Sp7g00030
- Sp1g28140
